Fluorobenzoate degradation - Rheinheimera sp. D18
KEGG pathway rhh00364
Organism: Rheinheimera sp. D18 (Prokaryotes > Bacteria > other Gammaproteobacteria > Rheinheimera)
Projected from a reference pathway through KEGG orthologs, so not all of it need apply to this organism.
Class: Metabolism > Xenobiotics biodegradation and metabolism

[Reactions]
- 5-Fluoromuconolactone => 2-Maleylacetate. 5-Fluoromuconolactone + H2O <=> 2-Maleylacetate + Hydrofluoric acid (R08120, EC 3.1.1.45). Catalysed by carboxymethylenebutenolidase: E0Z06_02295.
- 4-Fluoromuconolactone => 2-Maleylacetate. 4-Fluoromuconolactone + H2O <=> 2-Maleylacetate + Hydrofluoric acid (R08121, EC 3.1.1.45). Catalysed by carboxymethylenebutenolidase: E0Z06_02295.
